Fatty Acid Degradation in Nitriliruptor alkaliphilus DSM 45188
Subsystem of EMBL GEMs Nitriliruptor alkaliphilus DSM 45188, a genome-scale metabolic model of Nitriliruptor alkaliphilus DSM 45188. It holds 3 reactions and 8 genes.
The model file names no subsystems; reactions are grouped by the subsystem or pathway that their identifiers have in BiGG, VMH, KEGG or MetaCyc, so a group may be only a fragment of its pathway.

1. Acyl-CoA dehydrogenase (butanoyl-CoA) (ACOAD1), EC 1.3.99.2
   Crotonoyl-CoA + H+ + NADH -> Butanoyl-CoA + NAD+  (cytosol)
   Genes: WP_052665046.1 or WP_052666135.1 or WP_052669986.1

2. Acyl-CoA dehydrogenase (hexanoyl-CoA) (ACOAD2), EC 1.3.1.44
   H+ + Trans-Hex-2-enoyl-CoA + NADH -> Hexanoyl-CoA (n-C6:0CoA) + NAD+  (cytosol)
   Genes: WP_052665046.1 or WP_052666135.1

3. Fatty acid  CoA ligase  tetradecanoate (FACOAL140)
   ATP + CoA + Tetradecanoate (n-C14:0) -> AMP + Diphosphate + Tetradecanoyl-CoA (n-C14:0CoA)  (cytosol)
   Genes: WP_052666005.1 or WP_052667546.1 or WP_052668598.1 or WP_052668703.1 or WP_083441521.1

Genes: WP_052665046.1, WP_052666135.1, WP_052669986.1, WP_052666005.1, WP_052667546.1, WP_052668598.1, WP_052668703.1, WP_083441521.1